Glycogen biosynthesis in Enterovirga aerilata

Class: Glycan biosynthesis. Proteins placed by automatic annotation (unreviewed entries).

Member: starch synthase (EC 2.4.1.21). Genes: glgA (HJG44_14515, A0A849I880)
  [(1->4)-alpha-D-glucosyl](n) + ADP-alpha-D-glucose = [(1->4)-alpha-D-glucosyl](n+1) + ADP + H(+) [RHEA:18189]
Other members. Genes: glgB (HJG44_19150, A0A849IEH7)
